Signaling by Retinoic Acid

Organism: Canis familiaris
Source: Reactome R-CFA-5362517

Inferred computationally, by protein orthology, from the curated human pathway; names of forms and residue numbers follow that pathway's proteins.

References, PMID: 21529158, 21718801, 21621639, 24393720

Part of: Signaling by Nuclear Receptors
Child pathways:
- RA biosynthesis pathway

Steps, following the curated links (steps without a link are placed after those that make their inputs):

(1) SUMO-CRABP2 binds atRA
Inputs: SUMO-K102-CRABP2 + atRA
Outputs: SUMO-K102-CRABP2:atRA
Takes place in: cytosol
Where:
  SUMO-K102-CRABP2: with sumoylated lysine at 102
  atRA = all-trans-retinoic acid
  SUMO-K102-CRABP2:atRA = complex of SUMO-K102-CRABP2, atRA
References, PMID: 11909957, 15866176, 21998312, 7704533
Follows, from another pathway: ALDHs oxidise atRAL to atRA (in RA biosynthesis pathway)
Leads to: step 2

(2) SUMO-CRABP2:atRA translocates from cytosol to nucleus
Inputs: SUMO-K102-CRABP2:atRA [cytosol]
Outputs: SUMO-K102-CRABP2:atRA [nucleoplasm]
References, PMID: 11909957, 15866176, 21998312, 7704533
Leads to: step 3

(3) RAR:RXR binds SUMO-CRABP2:atRA
Inputs: SUMO-K102-CRABP2:atRA + RARA:RXRA
Outputs: SUMO-CRABP2:atRA:RAR:RXR
Takes place in: nucleoplasm
Where:
  RARA:RXRA = complex of phospho-RARA, p-S21-RXRA
  phospho-RARA: with sumoylated lysine at 166, sumoylated lysine at 171, sumoylated lysine at 399, O-phospho-L-serine at 219, O-phospho-L-serine at 369
  p-S21-RXRA: with O-phospho-L-serine at 21
  SUMO-CRABP2:atRA:RAR:RXR = complex of SUMO-K102-CRABP2:atRA, RARA:RXRA
References, PMID: 20215566, 18542081, 19850744, 21998312
Leads to: step 4

(4) SUMO-CRABP2 dissociates from atRA:RAR:RXR
Inputs: SUMO-CRABP2:atRA:RAR:RXR
Outputs: atRA:RAR:RXR + SUMO-K102-CRABP2
Takes place in: nucleoplasm
Where:
  atRA:RAR:RXR = complex of atRA, RARA:RXRA
References, PMID: 20215566, 18542081, 19850744, 21998312

(5) FABP5 binds atRA
Inputs: atRA + A0A8I3Q020
Outputs: FABP5:atRA
Takes place in: cytosol
Where:
  FABP5:atRA = complex of atRA, A0A8I3Q020
References, PMID: 21504868, 10493790
Follows, from another pathway: ALDHs oxidise atRAL to atRA (in RA biosynthesis pathway)
Leads to: step 6

(6) FABP5:atRA translocates from cytosol to nucleoplasm
Inputs: FABP5:atRA [cytosol]
Outputs: FABP5:atRA [nucleoplasm]
References, PMID: 21504868, 10493790
Leads to: step 7

(7) RXRA:PPARD binds FABP5:atRA
Inputs: RXRA:PPARD + FABP5:atRA
Outputs: RXRA:PPARD:atRA:FABP5
Takes place in: nucleoplasm
Where:
  RXRA:PPARD = complex of RXRA, PPARD
  RXRA:PPARD:atRA:FABP5 = complex of RXRA:PPARD, FABP5:atRA
References, PMID: 22871568, 20042001, 23991366
Leads to: step 8

(8) FABP5 dissociates from RXRA:PPARD:atRA
Inputs: RXRA:PPARD:atRA:FABP5
Outputs: A0A8I3Q020 + RXRA:PPARD:atRA
Takes place in: nucleoplasm
Where:
  RXRA:PPARD:atRA = complex of atRA, RXRA:PPARD
References, PMID: 22871568, 20042001, 23991366
Leads on, in another pathway, to: CPT1A transfers PALM to CAR (in Carnitine shuttle); CPT1B transfers PALM to CAR (in Carnitine shuttle)

(9) Acitretin binds to RAR:RXR
Inputs: acitretin + RARA:RXRA
Outputs: RAR:RXR:acitretin
Takes place in: nucleoplasm
Where:
  acitretin = acitretin [Guide to Pharmacology:7598]
  RAR:RXR:acitretin = complex of acitretin, RARA:RXRA
References, PMID: 28223920, 28367112, 20676056, 26069148, 19144697

(10) PDK isozymes phosphorylate PDHC subunit E1
Inputs: 2 ATP + PDH complex
Outputs: p-lipo-PDH + H+ + 2 ADP
Takes place in: mitochondrial matrix
Catalyst: PDK isozyme dimers, pyruvate dehydrogenase (acetyl-transferring) kinase activity (EC 2.7.11.2)
Activated by: Ac-CoA | NADH
Negative regulators: PYR | DCA:PDK2
Where:
  PDH complex = complex of 22 PDH E1, 20 lipo-K132,K259-DLAT trimer, 12 PDHX, 6 DLD dimer:2xFAD
  PDH E1 = complex of 2 TDP, 2 PDHB, 2 K+, 2 PDHA1,2, 2 Mg2+
  TDP = thiamine(1+) diphosphate(3-)
  PDHA1,2 = any of A0A8I3PZS7(31-390), A0A8I3PZS7(28-388)
  lipo-K132,K259-DLAT trimer = complex of 3 Lipo-K259-DLAT
  Lipo-K259-DLAT: with N6-lipoyl-L-lysine at 259
  DLD dimer:2xFAD = complex of 2 DLD, 2 FAD
  p-lipo-PDH = complex of 21 PDH E1, 20 lipo-K132,K259-DLAT trimer, 6 aKADH E3 dimer, 12 PDHX, phosphorylated pyruvate dehydrogenase E1 complex
  aKADH E3 dimer = complex of 2 DLD:FAD
  DLD:FAD = complex of DLD, FAD
  phosphorylated pyruvate dehydrogenase E1 complex = complex of 2 TDP, PDH E1
  PDK isozyme dimers = any of PDK1 dimer, PDK1:PDK2, PDK2 dimer, PDK3 dimer, PDK4 dimer
  PDK1 dimer = complex of 2 PDK1
  PDK1:PDK2 = complex of PDK1, PDK2(?-407)
  PDK2 dimer = complex of 2 PDK2(?-407)
  PDK3 dimer = complex of 2 PDK3(?-406)
  PDK4 dimer = complex of 2 PDK4(?-411)
  PYR = pyruvate
  Ac-CoA = acetyl-CoA(4-)
  DCA:PDK2 = complex of DCA, PDK2(?-407)
  DCA = dichloroacetate [Guide to Pharmacology:4518]
References, PMID: 9405293, 15491150, 11485553, 7499431, 8798399, 37238738, 11486000, 33739396
Follows, from another pathway: DLAT trimer transfers acetyl to CoA (in PDH complex synthesizes acetyl-CoA from PYR); PDP1,2 dephosphorylate p-lipo-PDH (in Regulation of pyruvate dehydrogenase (PDH) complex)
Leads on, in another pathway, to: PDP1,2 dephosphorylate p-lipo-PDH (in Regulation of pyruvate dehydrogenase (PDH) complex)

Genes (sub-pathways included) (33): A0A8I3PZS7, A0A8I3Q020, ADH4, AKR1C3, ALDH1A1, ALDH1A2, ALDH1A3, ALDH8A1, CRABP1, CRABP2, CYP26A1, CYP26B1, CYP26C1, DHRS3, DHRS4, DHRS9, DLAT, DLD, LOC100856533, PDHB, PDHX, PDK1, PDK2, PDK3, PDK4, PPARD, RARA, RDH10, RDH13, RDH16, RDH5, RXRA, SDR16C5